A KEGG organism pathway
Organism: Edwardsiella ictaluri (Prokaryotes > Bacteria > Enterobacteria > Edwardsiella)
Genes are placed on KEGG's reference pathway by orthology. The organism may not use every step.

[Reactions]
- L-Leucine <=> 4-Methyl-2-oxopentanoate. L-Leucine + 2-Oxoglutarate <=> 4-Methyl-2-oxopentanoate + L-Glutamate (R01090, EC 2.6.1.42). Catalysed by branched-chain amino acid aminotransferase: NT01EI_0079.
- Enzyme N6-(dihydrolipoyl)lysine => Enzyme N6-(lipoyl)lysine. Enzyme N6-(dihydrolipoyl)lysine + NAD+ <=> Enzyme N6-(lipoyl)lysine + NADH + H+ (R07618, EC 1.8.1.4). Catalysed by dihydrolipoyl dehydrogenase: NT01EI_0760, NT01EI_3843.
- (S)-3-Hydroxy-3-methylglutaryl-CoA => Acetoacetate. (S)-3-Hydroxy-3-methylglutaryl-CoA <=> Acetyl-CoA + Acetoacetate (R01360, EC 4.1.3.4). Catalysed by hydroxymethylglutaryl-CoA lyase: NT01EI_1368, NT01EI_2169.
- Acetyl-CoA <=> Acetoacetyl-CoA. 2 Acetyl-CoA <=> CoA + Acetoacetyl-CoA (R00238, EC 2.3.1.9). Catalysed by acetyl-CoA C-acetyltransferase: NT01EI_2209.
- L-Valine <=> 3-Methyl-2-oxobutanoic acid. L-Valine + 2-Oxoglutarate <=> 3-Methyl-2-oxobutanoic acid + L-Glutamate (R01214, EC 2.6.1.42). Catalysed by branched-chain amino acid aminotransferase: NT01EI_0079.
- 2-Methyl-3-oxopropanoate => Propanoyl-CoA. 2-Methyl-3-oxopropanoate + CoA + NAD+ <=> Propanoyl-CoA + CO2 + NADH + H+ (R00922, EC 1.2.1.27). Catalysed by malonate-semialdehyde dehydrogenase (acetylating) / methylmalonate-semialdehyde dehydrogenase: NT01EI_2137.
- L-Isoleucine <=> (S)-3-Methyl-2-oxopentanoic acid. L-Isoleucine + 2-Oxoglutarate <=> (S)-3-Methyl-2-oxopentanoic acid + L-Glutamate (R02199, EC 2.6.1.42). Catalysed by branched-chain amino acid aminotransferase: NT01EI_0079.

Name of this pathway: Valine, leucine and isoleucine degradation - Edwardsiella ictaluri
KEGG pathway eic00280
Class: Metabolism > Amino acid metabolism
